# Lj0g3v0075529 targets

Organism: Lotus japonicus
Source: PlantRegMap
Method: promoter scan with the factor's binding motif, no further support

Genes with the motif in their promoter (624):
Lj2g3v1168790 Lj3g3v1666070 Lj1g3v2581150 Lj0g3v0256229 Lj0g3v0007509 Lj0g3v0012839 Lj0g3v0204589 Lj5g3v0931560 Lj0g3v0016479 Lj1g3v0695110 Lj6g3v0585500 Lj3g3v2888660 Lj3g3v0797320 Lj0g3v0012069 Lj3g3v2168390 Lj5g3v0086220 Lj4g3v0484890 Lj0g3v0263539 Lj5g3v0670020 Lj0g3v0055189 Lj3g3v0370450 Lj3g3v0323510 Lj5g3v1415250 Lj2g3v0462740 Lj1g3v2294890
Lj3g3v1666080 Lj0g3v0092769 Lj4g3v3014880 Lj6g3v1915690 Lj0g3v0246759 Lj5g3v1412940 Lj2g3v0636770 Lj5g3v0087390 Lj3g3v2888590 Lj0g3v0137629 Lj3g3v2601420 Lj1g3v3404260 Lj3g3v0964290 Lj5g3v2182560 Lj0g3v0249469 Lj4g3v3056180 Lj6g3v1313060 Lj2g3v2016250 Lj0g3v0246529 Lj0g3v0240309 Lj1g3v0268860 Lj3g3v1774050 Lj3g3v0419530 Lj1g3v2976000 Lj1g3v0984310
Lj3g3v2400850 Lj6g3v1088990 Lj1g3v3441290 Lj1g3v2391190 Lj0g3v0231939 Lj0g3v0156219 Lj2g3v1536280 Lj1g3v0415400 Lj1g3v2296380 Lj0g3v0067049 Lj2g3v0934080 Lj0g3v0006479 Lj6g3v1175100 Lj2g3v2390240 Lj2g3v1192930 Lj3g3v1982360 Lj0g3v0278299 Lj6g3v1984470 Lj0g3v0103229 Lj2g3v0415150 Lj1g3v2063170 Lj4g3v1316260 Lj5g3v1723880 Lj3g3v3261440 Lj2g3v1549580
Lj1g3v1856380 Lj2g3v1438470 Lj3g3v1770750 Lj0g3v0046659 Lj0g3v0153649 Lj0g3v0149099 Lj0g3v0019339 Lj6g3v1984450 Lj5g3v0975300 Lj3g3v0950470 Lj3g3v0289980 Lj0g3v0003969 Lj0g3v0226019 Lj1g3v0682740 Lj3g3v2248230 Lj6g3v0227280 Lj5g3v1529910 Lj0g3v0003219 Lj0g3v0143559 Lj0g3v0007289 Lj1g3v4916330 Lj1g3v1480640 Lj5g3v1776180 Lj0g3v0148469 Lj5g3v0769410
Lj3g3v1048950 Lj0g3v0171869 Lj1g3v0764470 Lj4g3v2265170 Lj2g3v1277790 Lj2g3v1915610 Lj2g3v1242320 Lj6g3v1559330 Lj4g3v2604110 Lj4g3v0000040 Lj0g3v0193319 Lj3g3v1729030 Lj5g3v0108790 Lj3g3v3026820 Lj4g3v0189710 Lj4g3v0473230 Lj0g3v0268529 Lj6g3v1915890 Lj0g3v0199609 Lj1g3v1078880 Lj4g3v1333210 Lj5g3v0817480 Lj3g3v1642070 Lj4g3v1972070 Lj0g3v0156939
Lj4g3v0643820 Lj5g3v1999200 Lj0g3v0234649 Lj0g3v0015809 Lj5g3v0614750 Lj0g3v0212079 Lj1g3v0175780 Lj5g3v2259720 Lj5g3v0875430 Lj1g3v2883940 Lj0g3v0046129 Lj0g3v0173719 Lj1g3v0672190 Lj3g3v3557180 Lj4g3v1333290 Lj0g3v0003189 Lj2g3v0039290 Lj4g3v1880830 Lj5g3v0134270 Lj4g3v1199750 Lj0g3v0045579 Lj1g3v2976010 Lj1g3v2313080 Lj0g3v0064459 Lj0g3v0016929
Lj6g3v0927190 Lj0g3v0104899 Lj0g3v0173309 Lj0g3v0124749 Lj0g3v0034849 Lj0g3v0004769 Lj0g3v0048979 Lj0g3v0078769 Lj5g3v0931420 Lj3g3v0825000 Lj5g3v0900890 Lj0g3v0097569 Lj0g3v0123629 Lj6g3v2274300 Lj5g3v0433520 Lj1g3v0295800 Lj0g3v0007169 Lj5g3v0290690 Lj1g3v2157640 Lj5g3v1927350 Lj6g3v1447650 Lj0g3v0193809 Lj0g3v0240349 Lj0g3v0235019 Lj0g3v0006819
Lj6g3v1931410.3 Lj3g3v3376350 Lj0g3v0014339 Lj6g3v0673230 Lj1g3v2315300 Lj5g3v0243280 Lj0g3v0123839 Lj0g3v0123829 Lj5g3v2045770 Lj4g3v0483960 Lj5g3v1631030 Lj0g3v0073019 Lj2g3v1277480 Lj0g3v0195669 Lj0g3v0020509 Lj4g3v0336620 Lj5g3v0712280 Lj0g3v0120389 Lj0g3v0140469 Lj1g3v1784230 Lj5g3v0670030 Lj1g3v4730350 Lj1g3v2941910 Lj1g3v0898650 Lj0g3v0222869
Lj3g3v2249330 Lj1g3v4144850 Lj1g3v3218180 Lj0g3v0003689 Lj0g3v0228559 Lj6g3v0484110 Lj5g3v1412920 Lj5g3v0975590 Lj0g3v0088779 Lj0g3v0176959 Lj5g3v1949480 Lj3g3v0755100 Lj0g3v0084779 Lj2g3v0636860 Lj2g3v1378900 Lj1g3v4690430 Lj0g3v0058049 Lj0g3v0076069 Lj1g3v0569340 Lj5g3v0539670 Lj0g3v0142389 Lj0g3v0230829 Lj2g3v1469790 Lj3g3v2888670 Lj0g3v0142779
Lj4g3v2754340 Lj0g3v0216539 Lj1g3v2157650 Lj3g3v2531240 Lj5g3v0711010 Lj0g3v0098849 Lj0g3v0017829 Lj3g3v3337760 Lj0g3v0272809 Lj0g3v0160219 Lj4g3v2265160 Lj0g3v0185509 Lj1g3v2093410 Lj3g3v2517920 Lj1g3v1363310 Lj5g3v0876120 Lj4g3v0149340 Lj0g3v0219599 Lj1g3v4104820 Lj4g3v2121670 Lj1g3v4156080 Lj4g3v0620550 Lj0g3v0109679 Lj4g3v0633390 Lj1g3v0395710
Lj6g3v1693590 Lj1g3v4790810 Lj2g3v0136470 Lj5g3v0802970 Lj3g3v2439650 Lj0g3v0091699 Lj0g3v0031859 Lj4g3v0119960 Lj0g3v0249359 Lj2g3v1510570 Lj0g3v0010779 Lj3g3v2995780 Lj0g3v0075719 Lj5g3v0380100 Lj0g3v0133749 Lj6g3v0819140 Lj0g3v0126799 Lj5g3v0614850 Lj6g3v0227450 Lj1g3v4372170 Lj0g3v0086069 Lj2g3v0065000 Lj2g3v0635960 Lj4g3v2787020 Lj0g3v0156209
Lj3g3v2888600 Lj0g3v0235589 Lj0g3v0147839 Lj4g3v1971990 Lj2g3v1349280 Lj1g3v4931650 Lj5g3v0086230 Lj0g3v0022329 Lj0g3v0253029 Lj1g3v4616540 Lj4g3v2819910 Lj3g3v2027350 Lj0g3v0235099 Lj0g3v0095509 Lj5g3v0615330 Lj3g3v1876060 Lj3g3v3510250 Lj6g3v1048910 Lj0g3v0041499 Lj2g3v0205630 Lj1g3v4830370 Lj0g3v0047479 Lj0g3v0218009 Lj0g3v0226219 Lj5g3v0001030
Lj1g3v1290500 Lj0g3v0226309 Lj1g3v4862940 Lj1g3v2095630 Lj6g3v1900250 Lj0g3v0006319 Lj3g3v3527430 Lj1g3v1638690 Lj1g3v1290510 Lj6g3v2017520 Lj0g3v0095559 Lj5g3v1004270 Lj6g3v0857830 Lj2g3v1019710 Lj0g3v0015129 Lj5g3v2110840 Lj5g3v2183830 Lj0g3v0195829 Lj0g3v0040689 Lj6g3v0437760 Lj1g3v3767140 Lj5g3v1131870 Lj5g3v0975930 Lj0g3v0149629 Lj0g3v0277439
Lj4g3v2046180 Lj0g3v0143549 Lj1g3v0268970 Lj0g3v0224039 Lj2g3v1828410 Lj4g3v0449970 Lj0g3v0070759 Lj0g3v0267659 Lj4g3v3114530 Lj0g3v0263309 Lj3g3v0937600 Lj4g3v0083880.3 Lj1g3v1091460 Lj0g3v0043899 Lj0g3v0003459 Lj3g3v3765490 Lj1g3v4578710 Lj3g3v3056790 Lj0g3v0197069 Lj1g3v2296490 Lj1g3v4691550 Lj4g3v2172590 Lj2g3v0571530 Lj0g3v0038929 Lj1g3v4765030
Lj0g3v0018509 Lj0g3v0073449 Lj0g3v0229289 Lj1g3v3368870 Lj0g3v0018899 Lj1g3v4865410 Lj0g3v0032469 Lj0g3v0070769 Lj4g3v0669710 Lj6g3v1468230 Lj3g3v1012200 Lj1g3v4263370 Lj2g3v1550170 Lj0g3v0240869 Lj3g3v2809330 Lj5g3v0931350 Lj4g3v2754380 Lj1g3v2372280 Lj5g3v0508350 Lj1g3v1079150 Lj0g3v0181879 Lj2g3v0371730 Lj4g3v1333600 Lj3g3v2905120.4 Lj3g3v2971790
Lj0g3v0073439 Lj0g3v0224029 Lj5g3v1473470 Lj2g3v0635180 Lj2g3v2736600 Lj1g3v5034570 Lj6g3v0927320 Lj0g3v0039299 Lj3g3v1666240 Lj0g3v0142009 Lj0g3v0007249 Lj3g3v2027130 Lj6g3v0057980 Lj0g3v0128109 Lj2g3v3084060 Lj3g3v2236820 Lj6g3v1149690 Lj0g3v0108209 Lj3g3v0428750 Lj5g3v0931470 Lj3g3v2248260 Lj1g3v5010650 Lj1g3v2296360 Lj2g3v0344980 Lj0g3v0017809
Lj5g3v0747000 Lj5g3v0626720 Lj5g3v0529040 Lj0g3v0184089 Lj0g3v0101979 Lj1g3v3116500 Lj1g3v2300720 Lj4g3v1440780 Lj2g3v3372970 Lj0g3v0003499 Lj5g3v0554350 Lj6g3v1018320 Lj0g3v0026799 Lj3g3v2318070 Lj3g3v1192450 Lj0g3v0023979 Lj0g3v0204579 Lj0g3v0098399 Lj0g3v0036059 Lj5g3v1796890 Lj1g3v0414850 Lj2g3v2390230 Lj0g3v0150699 Lj0g3v0263729 Lj5g3v0931410
Lj5g3v0627050 Lj0g3v0038909 Lj2g3v1915600 Lj6g3v1078320 Lj0g3v0017889 Lj4g3v2604100 Lj3g3v2340920 Lj0g3v0198029 Lj6g3v0857820 Lj0g3v0085589 Lj5g3v0670720 Lj0g3v0007109 Lj1g3v2613720 Lj6g3v0927460 Lj3g3v2971780.2 Lj0g3v0049309 Lj1g3v0395920 Lj0g3v0106659 Lj1g3v1147510 Lj2g3v0635170 Lj1g3v1183330 Lj4g3v2918700 Lj4g3v1303750 Lj3g3v2286510 Lj3g3v1015520
Lj0g3v0243399 Lj4g3v1329370 Lj5g3v1014810 Lj5g3v0875630 Lj0g3v0163049 Lj0g3v0195839 Lj6g3v0574710 Lj5g3v0278040 Lj4g3v2446220 Lj0g3v0120689 Lj0g3v0149589 Lj6g3v0184240 Lj4g3v0805600 Lj0g3v0073029 Lj6g3v1162930 Lj5g3v0706720 Lj2g3v2124190 Lj3g3v0755730 Lj0g3v0034099 Lj1g3v1720070 Lj2g3v2794530 Lj0g3v0274329 Lj0g3v0126789 Lj2g3v1453890 Lj0g3v0268539
Lj0g3v0231019 Lj4g3v1062190 Lj4g3v2400560 Lj6g3v0927110 Lj0g3v0049079 Lj0g3v0012789 Lj2g3v0343900 Lj4g3v0878980 Lj2g3v0146620 Lj2g3v0146650 Lj0g3v0037569 Lj1g3v2095550 Lj0g3v0233769 Lj2g3v2661570 Lj3g3v0370370 Lj0g3v0279869 Lj0g3v0150559 Lj5g3v1062570 Lj0g3v0142629 Lj0g3v0171409 Lj0g3v0133829 Lj0g3v0139099 Lj1g3v0913330 Lj3g3v3511360 Lj2g3v1069030
Lj0g3v0126059 Lj1g3v3218170 Lj4g3v1335510 Lj1g3v0828100 Lj0g3v0196699 Lj0g3v0191459 Lj0g3v0092529 Lj4g3v2820190 Lj3g3v0549680 Lj3g3v1729040 Lj0g3v0116719 Lj0g3v0271399 Lj2g3v0156870 Lj2g3v1172500 Lj0g3v0179469 Lj0g3v0192949 Lj2g3v1988650 Lj6g3v1984460 Lj1g3v2627380 Lj1g3v0269150 Lj0g3v0008819 Lj4g3v0083880 Lj0g3v0097619 Lj1g3v1290550 Lj0g3v0184079
Lj0g3v0240849 Lj6g3v0927200 Lj3g3v0948340 Lj3g3v0950050 Lj5g3v2258410 Lj1g3v3834060 Lj0g3v0002019 Lj4g3v1088130 Lj3g3v2905120.2 Lj0g3v0278749 Lj0g3v0200909 Lj4g3v1286110 Lj4g3v1772640 Lj3g3v1666130 Lj0g3v0223489 Lj4g3v0654120 Lj5g3v0670330 Lj5g3v0931460 Lj4g3v1474100 Lj0g3v0140689 Lj4g3v1237990 Lj0g3v0244119 Lj4g3v2107210 Lj2g3v0371720 Lj0g3v0127819
Lj6g3v2017400 Lj0g3v0189029 Lj0g3v0137039 Lj1g3v1788220 Lj0g3v0145569 Lj0g3v0149579 Lj1g3v4554690 Lj5g3v1602280 Lj6g3v1878750 Lj6g3v0607200 Lj6g3v1915670 Lj4g3v1880880 Lj3g3v2807990 Lj1g3v0841220 Lj5g3v2179600 Lj0g3v0214069 Lj6g3v1559340 Lj0g3v0032629 Lj0g3v0057529 Lj4g3v0473240 Lj6g3v0920380 Lj5g3v1263990 Lj3g3v3557170 Lj0g3v0205179 Lj1g3v2053010
Lj3g3v0824720 Lj3g3v0937970 Lj0g3v0159159 Lj5g3v0875570 Lj2g3v1828420 Lj5g3v0670050 Lj1g3v3244560 Lj0g3v0002749 Lj4g3v2820180 Lj1g3v1648950 Lj4g3v1971960 Lj5g3v0243290 Lj0g3v0243389 Lj3g3v1983400 Lj5g3v0931570 Lj0g3v0099319 Lj1g3v2096160 Lj5g3v0868400 Lj2g3v0415160 Lj1g3v1686750 Lj4g3v0643830 Lj4g3v0484880 Lj1g3v0295810 Lj1g3v3621630 Lj1g3v0775730
Lj0g3v0247299 Lj4g3v0388280 Lj5g3v0034260 Lj0g3v0172479 Lj4g3v0073560 Lj2g3v1203350 Lj4g3v2916480 Lj0g3v0127149 Lj0g3v0201349 Lj4g3v0340930 Lj6g3v0778700 Lj6g3v0777250 Lj5g3v2182570 Lj1g3v0786170 Lj3g3v1132600 Lj1g3v1090970 Lj4g3v0901360 Lj4g3v1215040 Lj2g3v1389430 Lj1g3v1798850 Lj3g3v0950030 Lj5g3v0407180 Lj0g3v0183689 Lj3g3v3006190
